L-methionine biosynthesis via de novo pathway in Bacteroides faecium

Class: Amino-acid biosynthesis. Proteins placed by automatic annotation (unreviewed entries).

Sub-pathway: L-homoserine from L-aspartate
Step 1 of 3: aspartate kinase (EC 2.7.2.4). Genes: BacF7301_21530 (A0A6H0KSY1)
  L-aspartate + ATP = 4-phospho-L-aspartate + ADP [RHEA:23776]
Step 1 of 3: aspartate kinase (EC 2.7.2.4); homoserine dehydrogenase (EC 1.1.1.3). Genes: thrA (BacF7301_01040, A0A6H0KHR4)
  L-aspartate + ATP = 4-phospho-L-aspartate + ADP [RHEA:23776]
  L-homoserine + NAD(+) = L-aspartate 4-semialdehyde + NADH + H(+) [RHEA:15757]
  L-homoserine + NADP(+) = L-aspartate 4-semialdehyde + NADPH + H(+) [RHEA:15761]
Step 2 of 3: aspartate-semialdehyde dehydrogenase (EC 1.2.1.11). Genes: asd (BacF7301_07785, A0A6H0KKZ1)
  L-aspartate 4-semialdehyde + phosphate + NADP(+) = 4-phospho-L-aspartate + NADPH + H(+) [RHEA:24284]

Sub-pathway: L-methionine from L-homocysteine (MetH route)
Step 1 of 1: methionine synthase (EC 2.1.1.13). Genes: metH (BacF7301_14795, A0A6H0KPE6)
  (6S)-5-methyl-5,6,7,8-tetrahydrofolate + L-homocysteine = (6S)-5,6,7,8-tetrahydrofolate + L-methionine [RHEA:11172]

Sub-pathway: O-acetyl-L-homoserine from L-homoserine
Step 1 of 1: homoserine O-acetyltransferase (EC 2.3.1.31). Genes: metA (BacF7301_01095, A0A6H0KHE0)
  L-homoserine + acetyl-CoA = O-acetyl-L-homoserine + CoA [RHEA:13701]
